# ABC transporters - Bombilactobacillus folatiphilus
KEGG pathway bfp02010
Organism: Bombilactobacillus folatiphilus (Prokaryotes > Bacteria > Bacilli > Bombilactobacillus)
Projected from a reference pathway through KEGG orthologs, so not all of it need apply to this organism.
Only part of this genome's gene assignments is listed here.
Class: Environmental Information Processing > Membrane transport

Interactions and regulation (reference wiring, genes placed by orthology)
Orthophosphate is linked to the complex of pstB + pstA + pstC (relation type not given).
L-Glutamine is linked to MOO45_06735 [glnQ] (relation type not given).
L-Aspartate/L-Glutamate/L-Glutamine is linked to MOO45_00715 [peb1C] (relation type not given).
L-Arginine/L-Lysine/L-Histidine is linked to MOO45_06765 [artR] (relation type not given).
Betaine/Choline/L-Proline is linked to MOO45_00405 [opuA] (relation type not given).
D-Methionine is linked to MOO45_04520 [metN] (relation type not given).
Oligopeptide is linked to the complex of MOO45_00660 [oppF] + MOO45_00665 [oppD] (relation type not given).

Genes
pstB (MOO45_05660): phosphate ABC transporter ATP-binding protein PstB [K02036; EC 7.3.2.1]
pstB (MOO45_05665): phosphate ABC transporter ATP-binding protein PstB [K02036; EC 7.3.2.1]
pstC (MOO45_05675): phosphate transport system permease protein [K02037]
pstA (MOO45_05670): phosphate transport system permease protein [K02038]
MOO45_04520: ATP-binding cassette domain-containing protein [K02071]
MOO45_00405: betaine/proline/choline family ABC transporter ATP-binding protein [K05847; EC 7.6.2.9]
MOO45_06735: amino acid ABC transporter ATP-binding protein [K10038; EC 7.4.2.1]
MOO45_00715: amino acid ABC transporter ATP-binding protein [K10041; EC 7.4.2.1]
MOO45_00660: ATP-binding cassette domain-containing protein [K10823]
MOO45_00665: ABC transporter ATP-binding protein [K15583]
cydC (MOO45_00140): ATP-binding cassette, subfamily C, bacterial CydC [K16012]
cydD (MOO45_00145): ATP-binding cassette, subfamily C, bacterial CydD [K16013]
MOO45_04660: ABC transporter ATP-binding protein/permease [K18104; EC 7.6.2.2]
MOO45_06765: amino acid ABC transporter ATP-binding protein [K23060; EC 7.4.2.1]
